Malonyl-CoA biosynthesis in Bagarius yarrelli

Class: Lipid metabolism. Proteins placed by automatic annotation (unreviewed entries).

Other members. Genes: Baya_6732 (A0A556TYM9), Baya_10577 (A0A556UFV9)
